# Protein homeostasis > proteolysis > serine-type peptidase activities > S16-class protease (LON)

Organism: Salvia bowleyana
Source: MapMan bin assignment (PLAZA 5.0)

Genes assigned to this bin (4):
SalBow1G6079, SalBow2G0724, SalBow8G0366, SalBow8G2486

Identifier: 19.4.2.4
Parent bin: Protein homeostasis > proteolysis > serine-type peptidase activities
